sucrose biosynthesis II in Fistulifera solaris
Subsystem of phaeogem Fistulifera solaris, a genome-scale metabolic model of Fistulifera solaris. It holds 4 reactions and 30 genes.

- UTP + α-D-glucopyranose 1-phosphate + H+ ⇌ UDP-α-D-glucose + diphosphate in the cytosol. UDP-sugar pyrophosphorylase, encoded by (FisN_1Hh620 and FisN_1Lh620) or (FisN_13Lh252 and FisN_13Hh252) or (FisN_21Hh099 and FisN_21Lh099) or (FisN_17Lh227 and FisN_17Hh227) or (FisN_22Hh192 and FisN_22Lh192).
- D-glucopyranose + ATP → D-glucopyranose 6-phosphate + ADP + H+ in the cytosol. glucokinase, encoded by (FisN_32Lh071 and FisN_32Hh071) or (FisN_3Hh515 and FisN_3Lh515) or (FisN_17Lh032 and FisN_17Hh032).
- α-D-glucopyranose 1-phosphate ⇌ D-glucopyranose 6-phosphate in the cytosol. phosphoglucomutase / phosphopentomutase, encoded by (FisN_21Lh270 and FisN_21Hh270) or (FisN_17Lh227 and FisN_17Hh227) or (FisN_8Lh190 and FisN_8Hh190) or (FisN_24Hh151 and FisN_24Lh151) or (FisN_21Hh099 and FisN_21Lh099).
- α-D-glucose 6-phosphate ⇌ β-D-fructofuranose 6-phosphate in the cytosol. glucose-6-phosphate isomerase, encoded by (FisN_7Lh312 and FisN_7Hh312) or (FisN_1Lh246 and FisN_1Hh246) or (FisN_12Hu384 and FisN_UnNu049) or (FisN_1Lh456 and FisN_1Hh456).

Genes: FisN_1Hh620, FisN_1Lh620, FisN_13Lh252, FisN_13Hh252, FisN_21Hh099, FisN_21Lh099, FisN_17Lh227, FisN_17Hh227, FisN_22Hh192, FisN_22Lh192, FisN_32Lh071, FisN_32Hh071, FisN_3Hh515, FisN_3Lh515, FisN_17Lh032, FisN_17Hh032, FisN_7Lh312, FisN_7Hh312, FisN_1Lh246, FisN_1Hh246, FisN_12Hu384, FisN_UnNu049, FisN_1Lh456, FisN_1Hh456, FisN_21Lh270, FisN_21Hh270, FisN_8Lh190, FisN_8Hh190, FisN_24Hh151, FisN_24Lh151